Methylglyoxal degradation in Sodiomyces alkalinus F11

Class: Secondary metabolite metabolism. Proteins placed by automatic annotation (unreviewed entries).

Sub-pathway: (R)-lactate from methylglyoxal
Step 1 of 2: lactoylglutathione lyase (EC 4.4.1.5). Genes: SODALDRAFT_335743 (A0A3N2PQ55)
  (R)-S-lactoylglutathione = methylglyoxal + glutathione [RHEA:19069]
Step 2 of 2: hydroxyacylglutathione hydrolase (EC 3.1.2.6). Genes: SODALDRAFT_327341 (A0A3N2Q942)
  an S-(2-hydroxyacyl)glutathione + H2O = a 2-hydroxy carboxylate + glutathione + H(+) [RHEA:21864]
